Organism: Arabidopsis thaliana
Source: MapMan bin assignment (PLAZA 5.0)

Genes assigned to this bin (2):
- AAPT2 (aminoalcoholphosphotransferase)
- AAPT1 (aminoalcoholphosphotransferase 1)

MapMan bin: Lipid metabolism > glycerolipid biosynthesis > phosphatidylethanolamine > CDP-ethanolamine pathway > aminoalcohol phosphotransferase
Identifier: 5.2.4.1.4
Parent bin: Lipid metabolism > glycerolipid biosynthesis > phosphatidylethanolamine > CDP-ethanolamine pathway
